A KEGG organism pathway
Organism: Aeromonas oralensis (Prokaryotes > Bacteria > other Gammaproteobacteria > Aeromonas)
Derived from the reference map by orthology, which does not show that the pathway is active here.
Only part of this genome's gene assignments is listed here.

Reaction sequence 1 (genes listed for only part of it)
1) alpha-D-Glucose => alpha-D-Glucose 6-phosphate. ATP + alpha-D-Glucose <=> ADP + alpha-D-Glucose 6-phosphate (R01786, EC 2.7.1.2). Catalysed by glucokinase: glk (ACPDZI_06540). Alternatively: Polyphosphate + alpha-D-Glucose <=> Polyphosphate + alpha-D-Glucose 6-phosphate (R02189, EC 2.7.1.63). Catalysed by polyphosphate glucokinase: ppgK (ACPDZI_04405).
2) alpha-D-Glucose 6-phosphate <=> D-Fructose 6-phosphate (R13199, EC 5.3.1.9). Catalysed by glucose-6-phosphate isomerase: pgi (ACPDZI_00050).
3) D-Fructose 6-phosphate => D-Fructose 1,6-bisphosphate. ATP + D-Fructose 6-phosphate <=> ADP + D-Fructose 1,6-bisphosphate (R00756, EC 2.7.1.11). Catalysed by 6-phosphofructokinase 1: pfkA (ACPDZI_11750).
4) D-Fructose 1,6-bisphosphate <=> Glycerone phosphate + D-Glyceraldehyde 3-phosphate (R01068, EC 4.1.2.13). Catalysed by fructose-bisphosphate aldolase, class II: fbaA (ACPDZI_03670).
5) Glycerone phosphate <=> D-Glyceraldehyde 3-phosphate. D-Glyceraldehyde 3-phosphate <=> Glycerone phosphate (R01015, EC 5.3.1.1). Catalysed by triosephosphate isomerase (TIM): tpiA (ACPDZI_11745), tpiA (ACPDZI_16985).
6) D-Glyceraldehyde 3-phosphate <=> 3-Phospho-D-glyceroyl phosphate. D-Glyceraldehyde 3-phosphate + Orthophosphate + NAD+ <=> 3-Phospho-D-glyceroyl phosphate + NADH + H+ (R01061, EC 1.2.1.12). Catalysed by glyceraldehyde 3-phosphate dehydrogenase (phosphorylating): ACPDZI_17280.
7) 3-Phospho-D-glyceroyl phosphate <=> 3-Phospho-D-glycerate. Reaction R01512.
8) 3-Phospho-D-glycerate <=> 2-Phospho-D-glycerate. 2-Phospho-D-glycerate <=> 3-Phospho-D-glycerate (R01518, EC 5.4.2.12). Catalysed by 2,3-bisphosphoglycerate-independent phosphoglycerate mutase: gpmM (ACPDZI_00770).
9) 2-Phospho-D-glycerate <=> Phosphoenolpyruvate. 2-Phospho-D-glycerate <=> Phosphoenolpyruvate + H2O (R00658, EC 4.2.1.11). Catalysed by enolase 1/2/3: eno (ACPDZI_03880).
10) Phosphoenolpyruvate => Pyruvate. ATP + Pyruvate <=> ADP + Phosphoenolpyruvate (R00200, EC 2.7.1.40). Catalysed by pyruvate kinase: pyk (ACPDZI_06530), pykF (ACPDZI_15655), pyk (ACPDZI_22460).

Reaction sequence 2 (genes listed for only part of it)
1) Oxaloacetate => Phosphoenolpyruvate. ATP + Oxaloacetate <=> ADP + Phosphoenolpyruvate + CO2 (R00341, EC 4.1.1.49). Catalysed by phosphoenolpyruvate carboxykinase (ATP): pckA (ACPDZI_02185).
2) Phosphoenolpyruvate <=> 2-Phospho-D-glycerate. Reaction R00658 (eno), as in step 9 of reaction sequence 1.
3) 2-Phospho-D-glycerate <=> 3-Phospho-D-glycerate. Reaction R01518 (gpmM), as in step 8 of reaction sequence 1.
4) 3-Phospho-D-glycerate <=> 3-Phospho-D-glyceroyl phosphate. Reaction R01512.
5) 3-Phospho-D-glyceroyl phosphate <=> D-Glyceraldehyde 3-phosphate. Reaction R01061 (ACPDZI_17280), as in step 6 of reaction sequence 1.
6) D-Glyceraldehyde 3-phosphate <=> Glycerone phosphate. Reaction R01015 (tpiA), as in step 5 of reaction sequence 1.
7) Glycerone phosphate + D-Glyceraldehyde 3-phosphate <=> D-Fructose 1,6-bisphosphate. Reaction R01068 (fbaA), as in step 4 of reaction sequence 1.
8) D-Fructose 1,6-bisphosphate => D-Fructose 6-phosphate. D-Fructose 1,6-bisphosphate + H2O <=> D-Fructose 6-phosphate + Orthophosphate (R00762, EC 3.1.3.11). Catalysed by fructose-1,6-bisphosphatase II: glpX (ACPDZI_01690); fructose-1,6-bisphosphatase I: fbp (ACPDZI_12260).

Reaction sequence 3 (genes listed for only part of it)
1) Pyruvate + Thiamin diphosphate => 2-(alpha-Hydroxyethyl)thiamine diphosphate. Reaction R00014.
2) 2-(alpha-Hydroxyethyl)thiamine diphosphate + Enzyme N6-(lipoyl)lysine => [Dihydrolipoyllysine-residue acetyltransferase] S-acetyldihydrolipoyllysine + Thiamin diphosphate. Reaction R03270.
3) [Dihydrolipoyllysine-residue acetyltransferase] S-acetyldihydrolipoyllysine <=> Acetyl-CoA + Enzyme N6-(dihydrolipoyl)lysine. Acetyl-CoA + Enzyme N6-(dihydrolipoyl)lysine <=> CoA + [Dihydrolipoyllysine-residue acetyltransferase] S-acetyldihydrolipoyllysine (R02569, EC 2.3.1.12). Catalysed by pyruvate dehydrogenase E2 component (dihydrolipoyllysine-residue acetyltransferase): aceF (ACPDZI_19905).
- Alternative to steps 1-3: Pyruvate => Acetyl-CoA. Pyruvate + CoA + NAD+ <=> Acetyl-CoA + CO2 + NADH + H+ (R00209, EC 1.2.1.104). Catalysed by dihydrolipoyl dehydrogenase: lpdA (ACPDZI_19900); pyruvate dehydrogenase E2 component (dihydrolipoyllysine-residue acetyltransferase): aceF. Alternatively: 2 Reduced ferredoxin + Acetyl-CoA + CO2 + 2 H+ <=> 2 Oxidized ferredoxin + Pyruvate + CoA (R01196, EC 1.2.7.1). Catalysed by pyruvate-ferredoxin/flavodoxin oxidoreductase: nifJ (ACPDZI_16280). Alternatively: Pyruvate + CoA + Oxidized flavodoxin <=> Acetyl-CoA + CO2 + Reduced flavodoxin (R10866, EC 1.2.8.1). Catalysed by pyruvate-ferredoxin/flavodoxin oxidoreductase: nifJ.
4) Enzyme N6-(dihydrolipoyl)lysine <=> Enzyme N6-(lipoyl)lysine. Enzyme N6-(dihydrolipoyl)lysine + NAD+ <=> Enzyme N6-(lipoyl)lysine + NADH + H+ (R07618, EC 1.8.1.4). Catalysed by dihydrolipoyl dehydrogenase: lpdA.

Further reactions
- alpha-D-Glucose <=> beta-D-Glucose (R01602, EC 5.1.3.3). Catalysed by aldose 1-epimerase: galM (ACPDZI_21400).
- beta-D-Glucose => beta-D-Glucose 6-phosphate. ATP + beta-D-Glucose <=> ADP + beta-D-Glucose 6-phosphate (R01600, EC 2.7.1.2). Catalysed by glucokinase: glk.
- beta-D-Glucose => beta-D-Glucose 6-phosphate. Polyphosphate + beta-D-Glucose <=> Polyphosphate + beta-D-Glucose 6-phosphate (R02187, EC 2.7.1.63). Catalysed by polyphosphate glucokinase: ppgK.
- alpha-D-Glucose 6-phosphate <=> beta-D-Glucose 6-phosphate (R02739, EC 5.3.1.9). Catalysed by glucose-6-phosphate isomerase: pgi.
- alpha-D-Glucose 6-phosphate <=> beta-D-Fructose 6-phosphate (R02740, EC 5.3.1.9). Catalysed by glucose-6-phosphate isomerase: pgi.
- Pyruvate <=> Phosphoenolpyruvate. ATP + Pyruvate + H2O <=> AMP + Phosphoenolpyruvate + Orthophosphate (R00199, EC 2.7.9.2). Catalysed by pyruvate, water dikinase: ppsA (ACPDZI_13850).
- Acetate => Acetyl-CoA. ATP + Acetate + CoA <=> AMP + Diphosphate + Acetyl-CoA (R00235, EC 6.2.1.1). Catalysed by acetyl-CoA synthetase: acs (ACPDZI_17175).
- Acetaldehyde <=> Acetate. Acetaldehyde + NADP+ + H2O <=> Acetate + NADPH + H+ (R00711, EC 1.2.1.-). Catalysed by aldehyde dehydrogenase: exaC (ACPDZI_05975).
- Ethanol <=> Acetaldehyde. Ethanol + NAD+ <=> Acetaldehyde + NADH + H+ (R00754, EC 1.1.1.1). Catalysed by alcohol dehydrogenase: ACPDZI_07255; acetaldehyde dehydrogenase / alcohol dehydrogenase: adhE (ACPDZI_23490).
- D-Glucose 1-phosphate <=> alpha-D-Glucose 6-phosphate (R00959, EC 5.4.2.2). Catalysed by phosphoglucomutase: pgm (ACPDZI_07415).
- D-Glucose => alpha-D-Glucose 6-phosphate. Protein N(pi)-phospho-L-histidine + D-Glucose <=> Protein histidine + alpha-D-Glucose 6-phosphate (R02738, EC 2.7.1.199). Catalysed by sugar PTS system EIIA component: crr (ACPDZI_15585); glucose PTS system EIICB or EIICBA component: ptsG (ACPDZI_05600); maltose/glucose PTS system EIICB component: malX (ACPDZI_06895).
- Salicin => Salicin 6-phosphate. Protein N(pi)-phospho-L-histidine + Salicin <=> Protein histidine + Salicin 6-phosphate (R04394, EC 2.7.1.-). Catalysed by sugar PTS system EIIA component: crr.
- Arbutin => Arbutin 6-phosphate. Protein N(pi)-phospho-L-histidine + Arbutin <=> Protein histidine + Arbutin 6-phosphate (R05132, EC 2.7.1.-). Catalysed by sugar PTS system EIIA component: crr.

Name of this pathway: Glycolysis / Gluconeogenesis - Aeromonas oralensis
KEGG pathway aoj00010
Class: Metabolism > Carbohydrate metabolism

Modules complete in this genome
- Glycolysis, core module involving three-carbon compounds (M00002)
- Gluconeogenesis, oxaloacetate => fructose-6P (M00003)
- Glycolysis (Embden-Meyerhof pathway), glucose => pyruvate (M00001)
- Pyruvate oxidation, pyruvate => acetyl-CoA (M00307)
